Isoprenoid biosynthesis in Labrenzia CP4

Genome GCF_001579905.1 (Alphaproteobacteria); 12 of 18 orthologous groups present.

- GlpA, Glycerol-3-phosphate dehydrogenase (COG0578; EC 1.1.5.3): ACP90_RS04105 (WP_286145733.1, 591 aa), ACP90_RS05055 (WP_062491371.1, 506 aa)
- GpsA, Glycerol-3-phosphate dehydrogenase (COG0240; EC 1.1.1.94): ACP90_RS03000 (WP_062486699.1, 335 aa)
- DAK1, Dihydroxyacetone kinase (COG2376; EC 2.7.1.29;EC 2.7.1.121): ACP90_RS06290 (WP_062487387.1, 548 aa)
- HMG1, Hydroxymethylglutaryl-CoA reductase (COG1257; EC 1.1.1.34): ACP90_RS01995 (WP_023002690.1, 427 aa)
- LldD, Isopentenyl-diphosphate delta-isomerase (COG1304; EC 5.3.3.2): ACP90_RS23385 (WP_062490339.1, 378 aa)
- Dxr, 1-deoxy-D-xylulose 5-phosphate reductoisomerase (COG0743; EC 1.1.1.267): ACP90_RS13845 (WP_062488668.1, 399 aa)
- IspA, Geranylgeranyl pyrophosphate synthase (COG0142; EC 2.5.1.10): ACP90_RS01465 (WP_286145759.1, 286 aa), ACP90_RS11990 (WP_205838387.1, 311 aa)
- IspD, 2-C-methyl-D-erythritol 4-phosphate cytidylyltransferase (COG1211; EC 2.7.7.60): ACP90_RS14405 (WP_062488715.1, 417 aa)
- IspE, 4-diphosphocytidyl-2-C-methyl-D-erythritol 2-phosphate synthase (COG1947; EC 2.7.1.148): ACP90_RS11995 (WP_062488472.1, 293 aa)
- IspF, 2-C-methyl-D-erythritol 2,4-cyclodiphosphate synthase (COG0245; EC 4.6.1.12): ACP90_RS14405 (WP_062488715.1, 417 aa)
- IspG, 4-hydroxy-3-methylbut-2-enyl diphosphate synthase IspG/GcpE (COG0821; EC 1.17.7.1;EC 1.17.7.3): ACP90_RS02350 (WP_062491273.1, 419 aa)
- IspH, 4-Hydroxy-3-methylbut-2-enyl diphosphate reductase IspH (COG0761; EC 1.17.7.4): ACP90_RS22880 (WP_062490247.1, 333 aa)
Not found in this genome: GldA (COG0371), PksG (COG3425), ERG12 (COG1577), ERG8 (COG3890), MVD1 (COG3407), Idi (COG1443)
